Organism: Prunus yedoensis var. nudiflora. Proteins placed by automatic annotation (unreviewed entries).

Other members. Genes: Pyn_34891 (A0A314XTW5)

Pathway: polypeptide chain elongation (protein biosynthesis) in Prunus yedoensis var. nudiflora.
